Trehalose degradation II

Organism: Brachypodium distachyon
Source: Plant Reactome R-BDI-1119601; GO: trehalose catabolic process (GO:0005993)

Inferred computationally, by protein orthology, from the curated rice pathway; names of forms and residue numbers follow that pathway's proteins.

Parent pathway: Carbohydrate metabolism

Steps in order:

Step 1. alpha,alpha-trehalase
Inputs: H2O + alpha,alpha'-trehalose
Outputs: 2 beta-D-glucose
Takes place in: cytosol
Enzyme or catalyst: LOC100843476, alpha,alpha-trehalase activity (EC 3.2.1.28)
Where:
  beta-D-glucose = D-glucopyranose
Leads to: step 2

Step 2. Glucokinase
Inputs: beta-D-glucose + ATP
Outputs: beta-D-glucose-6-phosphate + ADP + H+
Takes place in: cytosol
Enzyme or catalyst: glucokinase, glucokinase activity (EC 2.7.1.2)
Where:
  glucokinase = any of LOC100826327, LOC100844559, LOC100835291

Participating genes (4): LOC100826327, LOC100835291, LOC100843476, LOC100844559